Pathway: One carbon pool by folate - Celeribacter indicus
KEGG pathway cid00670
Organism: Celeribacter indicus (Prokaryotes > Bacteria > Alphaproteobacteria > Celeribacter)
Genes are placed on KEGG's reference pathway by orthology. The organism may not use every step.
Class: Metabolism > Metabolism of cofactors and vitamins

[C1-unit interconversion, prokaryotes (module M00140, partly present)]
(1) Tetrahydrofolate <=> 5,10-Methylenetetrahydrofolate. 5,10-Methylenetetrahydrofolate + Glycine + H2O <=> Tetrahydrofolate + L-Serine (R00945, EC 2.1.2.1). Catalysed by glycine hydroxymethyltransferase: glyA (P73_3953), glyA (P73_4422), glyA (P73_0878).
(2) 5,10-Methylenetetrahydrofolate <=> 5,10-Methenyltetrahydrofolate. 5,10-Methylenetetrahydrofolate + NADP+ <=> 5,10-Methenyltetrahydrofolate + NADPH (R01220, EC 1.5.1.5). Catalysed by methylenetetrahydrofolate dehydrogenase (NADP+) / methenyltetrahydrofolate cyclohydrolase: P73_0127, P73_1202, P73_3954, P73_4395.
(3) 5,10-Methenyltetrahydrofolate <=> 10-Formyltetrahydrofolate. 5,10-Methenyltetrahydrofolate + H2O <=> 10-Formyltetrahydrofolate + H+ (R01655, EC 3.5.4.9). Catalysed by methylenetetrahydrofolate dehydrogenase (NADP+) / methenyltetrahydrofolate cyclohydrolase: P73_0127, P73_1202, P73_3954, P73_4395.
(4) 10-Formyltetrahydrofolate <=> Tetrahydrofolate. Reaction R00943. No gene is listed for this step.

[Further reactions]
  5-Methyltetrahydrofolate <=> Tetrahydrofolate. 5-Methyltetrahydrofolate + L-Homocysteine <=> Tetrahydrofolate + L-Methionine (R00946, EC 2.1.1.13). Catalysed by 5-methyltetrahydrofolate--homocysteine methyltransferase: P73_2533, P73_1732.
  Tetrahydrofolate <=> 5,10-Methylenetetrahydrofolate. [Protein]-S8-aminomethyldihydrolipoyllysine + Tetrahydrofolate <=> Dihydrolipoylprotein + 5,10-Methylenetetrahydrofolate + Ammonia (R04125, EC 2.1.2.10). Catalysed by glycine cleavage system T protein (aminomethyltransferase): P73_0123, P73_0140, gcvT (P73_3593).
  5,10-Methylenetetrahydrofolate <=> Dihydrofolate. dUMP + 5,10-Methylenetetrahydrofolate <=> Dihydrofolate + dTMP (R02101, EC 2.1.1.45). Catalysed by thymidylate synthase: P73_3542.
  Dihydrofolate <=> Tetrahydrofolate. Tetrahydrofolate + NAD+ <=> Dihydrofolate + NADH + H+ (R00936, EC 1.5.1.3). Catalysed by dihydrofolate reductase: P73_3541.
  Dihydrofolate <=> Tetrahydrofolate. Tetrahydrofolate + NADP+ <=> Dihydrofolate + NADPH + H+ (R00939, EC 1.5.1.3). Catalysed by dihydrofolate reductase: P73_3541.
  5,10-Methylenetetrahydrofolate => 5-Methyltetrahydrofolate. 5-Methyltetrahydrofolate + NAD+ <=> 5,10-Methylenetetrahydrofolate + NADH + H+ (R07168, EC 1.5.1.54). Catalysed by methylenetetrahydrofolate reductase (NADH): P73_3969, P73_1277.
  5,10-Methenyltetrahydrofolate => Folinic acid. Folinic acid <=> 5,10-Methenyltetrahydrofolate + H2O (R02300, EC 2.1.2.10). Catalysed by glycine cleavage system T protein (aminomethyltransferase): P73_0123, P73_0140, gcvT.
  Folinic acid => 5,10-Methenyltetrahydrofolate. ATP + Folinic acid + H+ <=> ADP + Orthophosphate + 5,10-Methenyltetrahydrofolate (R02301, EC 6.3.3.2). Catalysed by 5-formyltetrahydrofolate cyclo-ligase: P73_1042, P73_1530.
  5,10-Methenyltetrahydrofolate => Tetrahydrofolate. 5'-Phosphoribosylglycinamide + 5,10-Methenyltetrahydrofolate + H2O <=> 5'-Phosphoribosyl-N-formylglycinamide + Tetrahydrofolate (R04326, EC 2.1.2.2). Catalysed by phosphoribosylglycinamide formyltransferase 1: P73_2485.
  10-Formyltetrahydrofolate => Tetrahydrofolate. 10-Formyltetrahydrofolate + H2O <=> Formate + Tetrahydrofolate (R00944, EC 3.5.1.10). Catalysed by formyltetrahydrofolate deformylase: P73_0126, P73_3498, purU (P73_3955), P73_4396.
  10-Formyltetrahydrofolate => Tetrahydrofolate. L-Methionyl-tRNA + 10-Formyltetrahydrofolate <=> Tetrahydrofolate + N-Formylmethionyl-tRNA (R03940, EC 2.1.2.9). Catalysed by methionyl-tRNA formyltransferase: P73_0593.
  10-Formyltetrahydrofolate <=> Tetrahydrofolate. 10-Formyltetrahydrofolate + 5'-Phosphoribosylglycinamide <=> Tetrahydrofolate + 5'-Phosphoribosyl-N-formylglycinamide (R04325, EC 2.1.2.2). Catalysed by phosphoribosylglycinamide formyltransferase 1: P73_2485.
  10-Formyltetrahydrofolate <=> Tetrahydrofolate. 10-Formyltetrahydrofolate + 1-(5'-Phosphoribosyl)-5-amino-4-imidazolecarboxamide <=> Tetrahydrofolate + 1-(5'-Phosphoribosyl)-5-formamido-4-imidazolecarboxamide (R04560, EC 2.1.2.3). Catalysed by phosphoribosylaminoimidazolecarboxamide formyltransferase / IMP cyclohydrolase: purH (P73_0445).
  Folate => Tetrahydrofolate. Tetrahydrofolate + 2 NAD+ <=> Folate + 2 NADH + 2 H+ (R00937, EC 1.5.1.3). Catalysed by dihydrofolate reductase: P73_3541.
  Folate => Tetrahydrofolate. Tetrahydrofolate + 2 NADP+ <=> Folate + 2 NADPH + 2 H+ (R00940, EC 1.5.1.3). Catalysed by dihydrofolate reductase: P73_3541.
  Folate <=> Dihydrofolate. Dihydrofolate + NAD+ <=> Folate + NADH + H+ (R02235, EC 1.5.1.3). Catalysed by dihydrofolate reductase: P73_3541.
  Folate <=> Dihydrofolate. Dihydrofolate + NADP+ <=> Folate + NADPH + H+ (R02236, EC 1.5.1.3). Catalysed by dihydrofolate reductase: P73_3541.

[Modules complete in this genome]
  Glycine cleavage system (M00621)
